2780086.3 (emmamglass/ProbioticsAndWomensHealth): Riboflavin metabolism
Organism: Sandaracinobacteroides hominis
9 reactions and 9 genes.
The model file names no subsystems; reactions are grouped by the subsystem or pathway that their identifiers have in BiGG, VMH, KEGG or MetaCyc, so a group may be only a fragment of its pathway.
Identifiers like sand:H3309_13270 are KEGG genes, often of other species, which seem to stand in for this genome's matching genes.

reaction | equation | compartment | EC | gene rule | PMID
5-Amino-6-(5-Phosphoribitylamino)Uracil:Nadp+ 1'-Oxidoreductase | 5-Amino-6--5-phosphoribitylaminouracil + NADP ⇌ NADPH + H+ + 5-Amino-6--5-phosphoribosylaminouracil | cytosol | 1.1.1.193 | sand:H3309_13270 | -
GTP 7,8-8,9-dihydrolase (diphosphate-forming) | 3 H2O + GTP → PPi + Formate + 3 H+ + 2,5-Diamino-6-(5'-phosphoribosylamino)-4-pyrimidineone | cytosol | 3.5.4.25 | sand:H3309_09515 or sand:H3309_03175 or arn:CGK93_10245 | -
2,5-Diamino-6-hydroxy-4-(5-phosphoribosylamino)-pyrimidine 2-aminohydrolase | 2,5-Diamino-6-(5'-phosphoribosylamino)-4-pyrimidineone + H2O + H+ → 5-Amino-6--5-phosphoribosylaminouracil + NH3 | cytosol | 3.5.4.26 | sand:H3309_13270 | -
3,4-Dihydroxy-2-butanone 4-phosphate synthase | D-Ribulose5-phosphate → Formate + H+ + 3-4-dihydroxy-2-butanone4-phosphate | cytosol | 4.1.99.12 | sand:H3309_03175 | -
5-amino-6-(D-ribitylamino)uracil butanedionetransferase | 4--1-D-Ribitylamino-5-aminouracil + 3-4-dihydroxy-2-butanone4-phosphate → 6-7-Dimethyl-8--1-D-ribityllumazine + 2 H2O + Phosphate + H+ | cytosol | 2.5.1.78 | sand:H3309_03180 | -
6,7-Dimethyl-8-(1-D-ribityl)lumazine:6,7-dimethyl-8-(1-D-ribityl) | H+ + 2 6-7-Dimethyl-8--1-D-ribityllumazine → Riboflavin + 4--1-D-Ribitylamino-5-aminouracil | cytosol | 2.5.1.9 | spmi:K663_00750 | -
ATP:riboflavin 5'-phosphotransferase | ATP + Riboflavin ⇌ ADP + FMN | cytosol | 2.7.1.26 | sbr:SY1_23010 or sand:H3309_10710 | -
Fmn Hydrolase | H2O + FMN → Riboflavin + Phosphate + H+ | cytosol | 3.1.3.-, 3.1.3.102, 3.1.3.2 | sya:A6768_19945 | -
ATP:FMN adenylyltransferase | ATP + FMN → PPi + FAD | cytosol | 2.7.7.2 | sbr:SY1_23010 or sand:H3309_10710 | -